Carbohydrate-active enzymes of one genome, by CAZy family (JGI protein ids).
Glycoside Hydrolases (GH) in 167 proteins; GlycosylTransferases (GT) in 128 proteins; Polysaccharide Lyases (PL) in 6 proteins; Carbohydrate Esterases (CE) in 11 proteins; Auxiliary Activitys (AA) in 56 proteins; Carbohydrate-Binding Modules (CBM) in 34 proteins

GH1 (6): 1381382; 1078005; 1301395; 1175112; 160177; 1349501
GH2 (2): 1314169; 1429974
GH3 (7): 1432255; 1350865; 1268100; 1541136; 1365012; 1524566; 1432709
GH5 (17): 1184024; 1457130; 1412870; 600718; 1264475; 1533701; 1340095; 1182110; 1319371; 1396975; 1207206; 65275; 1329680; 1405480; 1384087; 1354029; 1318901
GH9 (1): 1252416
GH10 (2): 1517567; 1267525
GH12 (4): 1379718; 1384415; 1329825; 1328383
GH13 (5): 1359933; 1354592; 1205539; 1159780; 723282
GH13+GH133 (1): 1392246
GH13+GT5 (1): 1588268
GH15 (2): 1584404; 1587284
GH15+CBM20 (2): 1397128; 1448385
GH16 (19): 1164790; 1351069; 1445244; 1505655; 1248280; 1264812; 1163401; 1394645; 1172240; 1448544; 1351065; 1453828; 1567649; 1292337; 1448514; 1153700; 1312413; 1391954; 1257256
GH17 (3): 1159135; 1159630; 1362199
GH18 (12): 1158930; 891924; 677801; 1448119; 1323409; 1313949; 1326022; 1323411; 1493759; 1459072; 1275647; 1209216
GH18+CBM5 (8): 1272474; 1233481; 1263446; 1367195; 1476055; 1450923; 1583087; 1162474
GH18+CBM5+CBM5 (1): 1498933
GH20 (6): 1455336; 1200010; 1162401; 1430695; 1384688; 1162205
GH23 (1): 1396150
GH25 (4): 1468940; 1443901; 1413186; 1443888
GH27 (3): 1318255; 668043; 1348321
GH28 (5): 1336525; 1215180; 1356247; 1493547; 1365128
GH29 (1): 1164317
GH30 (1): 1400988
GH31 (4): 1326694; 1216842; 1397742; 1326689
GH35 (1): 1402214
GH37 (1): 1173234
GH38 (2): 1512422; 1178163
GH45 (2): 256959; 1396292
GH47 (5): 1208298; 1449955; 1400227; 1443763; 1446366
GH51 (2): 1316549; 1349061
GH53 (1): 497245
GH55 (2): 1392729; 1444134
GH63 (1): 1254914
GH71 (1): 1324325
GH72+CBM43 (1): 1310815
GH79 (3): 1518134; 1160288; 1532322
GH85 (1): 1589488
GH89 (1): 392648
GH92 (4): 1233418; 1401802; 1569550; 1225842
GH95 (1): 1430947
GH125 (1): 1393655
GH128 (5): 1331130; 1367857; 1251607; 1349154; 1331134
GH152 (1): 1254119
GH195 (2): 1230747; 1541490
GHnc (7): 1348551; 1432920; 660519; 1316041; 1403996; 1550909; 1458247
GT1 (7): 1156649; 1174799; 1174673; 1209420; 1544915; 1447218; 1250204
GT2 (29): 1278175; 1448134; 1431523; 1548305; 1502636; 1326101; 1449596; 1102262; 1418664; 18611; 1426215; 1464377; 1405233; 1187447; 1177929; 1589190; 1589176; 1396096; 794765; 1191108; 1185587; 1561470; 1521021; 558080; 1515696; 1540595; 1509663; 1552099; 1087023
GT3 (2): 1166372; 1141026
GT4 (37): 1359213; 1532335; 1479892; 1452000; 1460300; 1583600; 1326987; 1491373; 1070047; 1417735; 1551037; 1174000; 1454556; 1503043; 1563574; 1169241; 1459410; 1283852; 1340675; 1561100; 1272859; 1322447; 1380669; 1283872; 1449088; 1336300; 1516887; 1463276; 1364867; 1176136; 1178601; 1275436; 1462753; 1449149; 1168279; 1362066; 1587705
GT8 (3): 1152358; 1250500; 1346707
GT15 (3): 1337012; 1395490; 1395489
GT20 (3): 1362243; 1428544; 1224646
GT21 (1): 1153490
GT22 (3): 1255208; 1502194; 1517993
GT24 (2): 1535815; 1157059
GT31 (1): 1312109
GT32 (1): 1154524
GT33 (1): 1392751
GT35 (1): 1514229
GT39 (3): 1223524; 1248367; 1453375
GT41 (1): 1184124
GT48 (3): 1543186; 1340517; 1386447
GT49 (1): 1150924
GT50 (1): 1395830
GT57 (4): 1356841; 1228979; 1314330; 1587434
GT58 (1): 1255567
GT59 (1): 1392890
GT66 (1): 1150962
GT69 (3): 1587232; 1282720; 1356863
GT76 (1): 866548
GT90 (6): 1316882; 1524658; 1170135; 1347415; 1224116; 1173753
GTnc (7): 1205445; 390113; 1377917; 1310050; 1239734; 1163802; 1505659
PL14 (5): 1169353; 1169361; 1194572; 1169185; 1409089
PL35 (1): 1250952
CE4 (3): 519415; 1400268; 1248496
CE8 (2): 1567809; 1452702
CE9 (1): 1391675
CE16 (4): 78609; 1406872; 867798; 1367714
CEnc (1): 1351398
AA1 (11): 1275660; 1216469; 1341166; 1164697; 1164811; 1151134; 1307835; 1498038; 10670; 1209234; 1164381
AA2 (1): 1429889
AA3 (17): 1437076; 1585703; 1551232; 1265447; 1455953; 1455500; 1192300; 1431309; 1455501; 1181291; 1309627; 1154602; 1300791; 1177677; 26196; 1451743; 1418107
AA5 (13): 1419837; 1472700; 734925; 1487214; 1545969; 1478632; 1402231; 1261916; 1506007; 1169996; 1332203; 1457495; 1546046
AA6 (4): 1580864; 650366; 1316818; 650750
AA9 (8): 77849; 1296174; 1326471; 1326480; 1546038; 1582277; 1099581; 1326646
AA14 (2): 1172595; 1257190
CBM1+GH5 (1): 1455542
CBM5 (2): 1446013; 1106836
CBM5+CBM5 (1): 1163337
CBM12 (1): 901876
CBM13 (2): 1336907; 1584458
CBM18+GH16 (1): 1210547
CBM21 (3): 1164938; 1418774; 1164964
CBM35 (1): 1348324
CBM48 (1): 1094920
CBM48+GH13 (1): 1313799
CBM50 (2): 1447988; 1217197
CBM50+CBM50 (5): 1155739; 1317724; 791836; 422229; 659573
CBMnc (1): 1324333

Together, these records describe Boletus edulis Prilba v1.0 (Boledp1).